# RNA biosynthesis > RNA polymerase III-dependent transcription > TFIIIe transcription factor complex > component RPC31

Organism: Eragrostis curvula
Source: MapMan bin assignment (PLAZA 5.0)

Genes assigned to this bin (3):
- EJB05_11325
- EJB05_41632
- EJB05_11344

Identifier: 15.4.5.3
Parent bin: RNA biosynthesis > RNA polymerase III-dependent transcription > TFIIIe transcription factor complex
